Glycerophospholipid metabolism in Pseudonocardia ammonioxydans

Class: Membrane lipid metabolism. Proteins placed by automatic annotation (unreviewed entries).

Member: glycerol-3-phosphate dehydrogenase [NAD(P)(+)] (EC 1.1.1.94); glycerol-3-phosphate dehydrogenase (NAD(+)) (EC 1.1.1.8). Genes: gpsA (SAMN05216207_102356, A0A1I5CKY0)
  sn-glycerol 3-phosphate + NAD(+) = dihydroxyacetone phosphate + NADH + H(+) [RHEA:11092]
  sn-glycerol 3-phosphate + NADP(+) = dihydroxyacetone phosphate + NADPH + H(+) [RHEA:11096]
